Organism: Halorubrum lacusprofundi ATCC 49239. Proteins placed by automatic annotation (unreviewed entries).

Sub-pathway: 5-amino-1-(5-phospho-D-ribosyl)imidazole from N(2)-formyl-N(1)-(5-phospho-D-ribosyl)glycinamide
Step 1 of 2: phosphoribosylformylglycinamidine synthase (EC 6.3.5.3). Genes: purS (Hlac_1250, B9LNA4)
  N(2)-formyl-N(1)-(5-phospho-beta-D-ribosyl)glycinamide + L-glutamine + ATP + H2O = 2-formamido-N(1)-(5-O-phospho-beta-D-ribosyl)acetamidine + L-glutamate + ADP + phosphate + H(+) [RHEA:17129]
Step 1 of 2: phosphoribosylformylglycinamidine synthase (EC 6.3.5.3); glutaminase (EC 3.5.1.2). Genes: purQ (Hlac_1249, B9LNA3)
  N(2)-formyl-N(1)-(5-phospho-beta-D-ribosyl)glycinamide + L-glutamine + ATP + H2O = 2-formamido-N(1)-(5-O-phospho-beta-D-ribosyl)acetamidine + L-glutamate + ADP + phosphate + H(+) [RHEA:17129]
  L-glutamine + H2O = L-glutamate + NH4(+) [RHEA:15889]
Step 2 of 2: phosphoribosylformylglycinamidine cyclo-ligase (EC 6.3.3.1). Genes: purM (Hlac_0862, B9LUY3)
  2-formamido-N(1)-(5-O-phospho-beta-D-ribosyl)acetamidine + ATP = 5-amino-1-(5-phospho-beta-D-ribosyl)imidazole + ADP + phosphate + H(+) [RHEA:23032]

Sub-pathway: 5-amino-1-(5-phospho-D-ribosyl)imidazole-4-carboxylate from 5-amino-1-(5-phospho-D-ribosyl)imidazole (N5-CAIR route)
Step 1 of 2: 5-(carboxyamino)imidazole ribonucleotide synthase (EC 6.3.4.18). Genes: purK (Hlac_0700, B9LUE5)
  5-amino-1-(5-phospho-beta-D-ribosyl)imidazole + hydrogencarbonate + ATP = 5-carboxyamino-1-(5-phospho-D-ribosyl)imidazole + ADP + phosphate + 2 H(+) [RHEA:19317]
Step 2 of 2: 5-(carboxyamino)imidazole ribonucleotide mutase (EC 5.4.99.18). Genes: purE (Hlac_0703, B9LUE8)
  5-carboxyamino-1-(5-phospho-D-ribosyl)imidazole + H(+) = 5-amino-1-(5-phospho-D-ribosyl)imidazole-4-carboxylate [RHEA:13193]

Sub-pathway: 5-amino-1-(5-phospho-D-ribosyl)imidazole-4-carboxamide from 5-amino-1-(5-phospho-D-ribosyl)imidazole-4-carboxylate
Step 1 of 2: phosphoribosylaminoimidazolesuccinocarboxamide synthase (EC 6.3.2.6). Genes: purC (Hlac_1700, B9LPJ7)
  5-amino-1-(5-phospho-D-ribosyl)imidazole-4-carboxylate + L-aspartate + ATP = (2S)-2-[5-amino-1-(5-phospho-beta-D-ribosyl)imidazole-4-carboxamido]succinate + ADP + phosphate + 2 H(+) [RHEA:22628]

Sub-pathway: N(1)-(5-phospho-D-ribosyl)glycinamide from 5-phospho-alpha-D-ribose 1-diphosphate
Step 1 of 2: amidophosphoribosyltransferase (EC 2.4.2.14). Genes: purF (Hlac_1477, B9LNX7)
  5-phospho-beta-D-ribosylamine + L-glutamate + diphosphate = 5-phospho-alpha-D-ribose 1-diphosphate + L-glutamine + H2O [RHEA:14905]
Step 2 of 2: phosphoribosylamine--glycine ligase (EC 6.3.4.13). Genes: purD (Hlac_1295, B9LNE9)
  5-phospho-beta-D-ribosylamine + glycine + ATP = N(1)-(5-phospho-beta-D-ribosyl)glycinamide + ADP + phosphate + H(+) [RHEA:17453]

Not placed at a step:
Other members. Genes: Hlac_0925 (B9LMD5)

Pathway: IMP biosynthesis via de novo pathway (purine metabolism) in Halorubrum lacusprofundi ATCC 49239.
